Organism: Sordaria macrospora k-hell. Proteins placed by automatic annotation (unreviewed entries).

Sub-pathway: (R)-lactate from methylglyoxal
Step 1 of 2: lactoylglutathione lyase (EC 4.4.1.5). Genes: SMAC_03451 (F7VW73)
  (R)-S-lactoylglutathione = methylglyoxal + glutathione [RHEA:19069]
Step 2 of 2: hydroxyacylglutathione hydrolase (EC 3.1.2.6). Genes: SMAC_02597 (F7VWX7)
  an S-(2-hydroxyacyl)glutathione + H2O = a 2-hydroxy carboxylate + glutathione + H(+) [RHEA:21864]

Pathway: methylglyoxal degradation (secondary metabolite metabolism) in Sordaria macrospora k-hell.
